acyl-[acyl-carrier protein] thioesterase pathway

Organism: Eutrema salsugineum
Source: EsalsugineumCyc enzyme list, placed on PMN pathways by enzyme name (computationally predicted pathway/genome database)

Identifier: PWY-5142
Synonyms: acyl-ACP thioesterase pathway; acyl-[acp] thioesterase pathway
Pathway class: Fatty Acid and Lipid Biosynthesis
Linked pathways: a fatty acid -> long-chain fatty acid activation
Evidence in the reference record: computational

Summary (from the reference record of this pathway):
Acyl-ACP thioesterase releases free fatty acids from Acyl-ACPs, synthesized from de novo fatty acid biosynthesis (see fatty acid elongation -- saturated). The reaction terminates fatty acid biosynthesis. In plants, fatty acid biosynthesis occurs in the plastid and thus requires plastid-localized acyl-ACP thioesterases. The main products of acyl-ACP thioesterase are oleate (C18:0) and to a lesser extent palmitate (C16:0) in the vegetative tissues of all plants. The released free fatty acids are re-esterified to coenzyme A in the plastid envelope and exported out of plastid. There are two isoforms of acyl-ACP thioesterase, FatA and FatB. Substrate specificity of these isoforms determines the chain length and level of saturated fatty acids in plants. The highest activity of FatA is with C18:1-ACP. FatA has very low activities towards other acyl-ACPs when compared with C18:1-ACP. FatB has highest activity with C16:0-ACP. It also has significant high activity with C18:1-ACP, followed by C18:0-ACP and C16:1-ACP. Kinetics studies of FatA and FatB indicate that their substrate specificities with different acyl-ACPs came from the Kcat values, rather than from Km. Km values of the two isoforms with different substrates are similar, in the micromolar order. Domain swapping of FatA and FatB indicates the N-terminus of the isoforms determines their substrate specificities[PMID 12061798]. For those plants which predominantly accumulate medium-chain length saturated fatty acids in seeds, they evolved with specialized FatB and/or FatA thioesterases[PMID 11337402]. For example, laurate (12:0) is the predominant seed oil in coconut. Correspondingly, the medium-chain specific acyl-ACP thioesterase activity was detected in coconut seeds.

Reactions in order:
1. an acyl-[acyl-carrier protein] + H2O => a fatty acid + a soluble [acyl-carrier protein] + H+ (EC 3.1.2.14; RXN-7902)
   enzyme: acyl-[acp] thioesterase, encoded by THHALV10002587M.G, THHALV10019154M.G, THHALV10007761M.G

Genes (3): THHALV10002587M.G, THHALV10019154M.G, THHALV10007761M.G
